L-tryptophan biosynthesis in Amycolatopsis suaedae

Class: Amino-acid biosynthesis. Proteins placed by automatic annotation (unreviewed entries).

Sub-pathway: L-tryptophan from chorismate
Step 1 of 5: anthranilate synthase (EC 4.1.3.27). Genes: trpE (EWH70_31800, A0A4Q7IYG3)
  chorismate + L-glutamine = anthranilate + pyruvate + L-glutamate + H(+) [RHEA:21732]
Step 2 of 5: anthranilate phosphoribosyltransferase (EC 2.4.2.18). Genes: trpD (EWH70_34440, A0A4Q7IZA3)
  N-(5-phospho-beta-D-ribosyl)anthranilate + diphosphate = 5-phospho-alpha-D-ribose 1-diphosphate + anthranilate [RHEA:11768]
Step 4 of 5: indole-3-glycerol-phosphate synthase (EC 4.1.1.48). Genes: trpC (EWH70_31790, A0A4Q7IZY6)
  1-(2-carboxyphenylamino)-1-deoxy-D-ribulose 5-phosphate + H(+) = (1S,2R)-1-C-(indol-3-yl)glycerol 3-phosphate + CO2 + H2O [RHEA:23476]
Step 5 of 5: tryptophan synthase (EC 4.2.1.20). Genes: trpB (EWH70_31785, A0A4Q7IZS8), trpA (EWH70_31780, A0A4Q7J0T6)
  (1S,2R)-1-C-(indol-3-yl)glycerol 3-phosphate + L-serine = D-glyceraldehyde 3-phosphate + L-tryptophan + H2O [RHEA:10532]
